# Aminoacyl-tRNA biosynthesis - Theropithecus gelada (gelada)
KEGG pathway tge00970
Organism: Theropithecus gelada (gelada) (Eukaryotes > Animals > Mammals > Primates)
Derived from the reference map by orthology, which does not show that the pathway is active here.
Class: Genetic Information Processing > Translation

[Reactions]
- L-Tyrosine => L-Tyrosyl-tRNA(Tyr). ATP + L-Tyrosine + tRNA(Tyr) <=> AMP + Diphosphate + L-Tyrosyl-tRNA(Tyr) (R02918, EC 6.1.1.1). Catalysed by tyrosyl-tRNA synthetase: YARS1 (112631164), YARS2 (112635538).
- L-Alanine => L-Alanyl-tRNA. ATP + L-Alanine + tRNA(Ala) <=> AMP + Diphosphate + L-Alanyl-tRNA (R03038, EC 6.1.1.7). Catalysed by alanyl-tRNA synthetase: AARS1 (112613905), AARS2 (112623674).
- L-Arginine => L-Arginyl-tRNA(Arg). ATP + L-Arginine + tRNA(Arg) <=> AMP + Diphosphate + L-Arginyl-tRNA(Arg) (R03646, EC 6.1.1.19). Catalysed by arginyl-tRNA synthetase: RARS2 (112623363), RARS1 (112625824).
- L-Asparagine => L-Asparaginyl-tRNA(Asn). ATP + L-Asparagine + tRNA(Asn) <=> AMP + Diphosphate + L-Asparaginyl-tRNA(Asn) (R03648, EC 6.1.1.22). Catalysed by asparaginyl-tRNA synthetase: NARS2 (112607104), NARS1 (112611289).
- L-Asparaginyl-tRNA(Asn) => L-Aspartyl-tRNA(Asn). L-Asparaginyl-tRNA(Asn) + L-Glutamate + Orthophosphate + ADP <=> L-Aspartyl-tRNA(Asn) + L-Glutamine + ATP + H2O (R04212, EC 6.3.5.6). Catalysed by aspartyl-tRNA(Asn)/glutamyl-tRNA(Gln) amidotransferase subunit A: QRSL1 (112622935); aspartyl-tRNA(Asn)/glutamyl-tRNA(Gln) amidotransferase subunit B: GATB (112625004); aspartyl-tRNA(Asn)/glutamyl-tRNA(Gln) amidotransferase subunit C: GATC (112635524).
- L-Cysteine => L-Cysteinyl-tRNA(Cys). ATP + L-Cysteine + tRNA(Cys) <=> AMP + Diphosphate + L-Cysteinyl-tRNA(Cys) (R03650, EC 6.1.1.16). Catalysed by cysteinyl-tRNA synthetase: CARS1 (112605989), CARS2 (112611018).
- L-Glutamine => Glutaminyl-tRNA. ATP + L-Glutamine + tRNA(Gln) <=> AMP + Diphosphate + Glutaminyl-tRNA (R03652, EC 6.1.1.18). Catalysed by glutaminyl-tRNA synthetase: QARS1 (112618844).
- Glutaminyl-tRNA => L-Glutamyl-tRNA(Gln). Glutaminyl-tRNA + L-Glutamate + Orthophosphate + ADP <=> L-Glutamyl-tRNA(Gln) + L-Glutamine + ATP + H2O (R03905, EC 6.3.5.7). Catalysed by aspartyl-tRNA(Asn)/glutamyl-tRNA(Gln) amidotransferase subunit A: QRSL1; aspartyl-tRNA(Asn)/glutamyl-tRNA(Gln) amidotransferase subunit B: GATB; aspartyl-tRNA(Asn)/glutamyl-tRNA(Gln) amidotransferase subunit C: GATC.
- Glycine => Glycyl-tRNA(Gly). ATP + Glycine + tRNA(Gly) <=> AMP + Diphosphate + Glycyl-tRNA(Gly) (R03654, EC 6.1.1.14). Catalysed by glycyl-tRNA synthetase: GARS1 (112621078).
- L-Histidine => L-Histidyl-tRNA(His). ATP + L-Histidine + tRNA(His) <=> AMP + Diphosphate + L-Histidyl-tRNA(His) (R03655, EC 6.1.1.21). Catalysed by histidyl-tRNA synthetase: HARS2 (112625841), HARS1 (112625843).
- L-Isoleucine => L-Isoleucyl-tRNA(Ile). ATP + L-Isoleucine + tRNA(Ile) <=> AMP + Diphosphate + L-Isoleucyl-tRNA(Ile) (R03656, EC 6.1.1.5). Catalysed by isoleucyl-tRNA synthetase: IARS1 (112608745), IARS2 (112619063).
- L-Leucine => L-Leucyl-tRNA. ATP + L-Leucine + tRNA(Leu) <=> AMP + Diphosphate + L-Leucyl-tRNA (R03657, EC 6.1.1.4). Catalysed by leucyl-tRNA synthetase: LARS2 (112618931), LARS1 (112625769).
- L-Lysine => L-Lysyl-tRNA. ATP + L-Lysine + tRNA(Lys) <=> AMP + Diphosphate + L-Lysyl-tRNA (R03658, EC 6.1.1.6). Catalysed by lysyl-tRNA synthetase, class II: KARS1 (112614486).
- L-Methionine => L-Methionyl-tRNA. ATP + L-Methionine + tRNA(Met) <=> AMP + Diphosphate + L-Methionyl-tRNA (R03659, EC 6.1.1.10). Catalysed by methionyl-tRNA synthetase: MARS1 (112634037), MARS2 (112636231).
- L-Methionyl-tRNA + 10-Formyltetrahydrofolate <=> Tetrahydrofolate + N-Formylmethionyl-tRNA (R03940, EC 2.1.2.9). Catalysed by methionyl-tRNA formyltransferase: MTFMT (112627742).
- L-Phenylalanine => L-Phenylalanyl-tRNA(Phe). ATP + L-Phenylalanine + tRNA(Phe) <=> AMP + Diphosphate + L-Phenylalanyl-tRNA(Phe) (R03660, EC 6.1.1.20). Catalysed by phenylalanyl-tRNA synthetase alpha chain: FARSA (112612582), FARS2 (112622494); phenylalanyl-tRNA synthetase beta chain: FARSB (112635954).
- L-Proline => L-Prolyl-tRNA(Pro). ATP + L-Proline + tRNA(Pro) <=> AMP + Diphosphate + L-Prolyl-tRNA(Pro) (R03661, EC 6.1.1.15). Catalysed by prolyl-tRNA synthetase: PARS2 (112614622); bifunctional glutamyl/prolyl-tRNA synthetase: EPRS1 (112620431).
- L-Serine => L-Seryl-tRNA(Ser). ATP + L-Serine + tRNA(Ser) <=> AMP + Diphosphate + L-Seryl-tRNA(Ser) (R03662, EC 6.1.1.11). Catalysed by seryl-tRNA synthetase: SARS2 (112612949), 112621416, SARS1 (112624936).
- L-Threonine => L-Threonyl-tRNA(Thr). ATP + L-Threonine + tRNA(Thr) <=> AMP + Diphosphate + L-Threonyl-tRNA(Thr) (R03663, EC 6.1.1.3). Catalysed by threonyl-tRNA synthetase: TARS2 (112604835), TARS1 (112625836), TARS3 (112628720).
- L-Tryptophan => L-Tryptophanyl-tRNA(Trp). ATP + L-Tryptophan + tRNA(Trp) <=> AMP + Diphosphate + L-Tryptophanyl-tRNA(Trp) (R03664, EC 6.1.1.2). Catalysed by tryptophanyl-tRNA synthetase: WARS2 (112607465), WARS1 (112628655).
- L-Valine => L-Valyl-tRNA(Val). ATP + L-Valine + tRNA(Val) <=> AMP + Diphosphate + L-Valyl-tRNA(Val) (R03665, EC 6.1.1.9). Catalysed by valyl-tRNA synthetase: 112622468, VARS2 (112622692), VARS1 (112623277).
- L-Aspartate => L-Aspartyl-tRNA(Asp). tRNA(Asp) + L-Aspartate + ATP <=> L-Aspartyl-tRNA(Asp) + Diphosphate + AMP (R05577, EC 6.1.1.12). Catalysed by aspartyl-tRNA synthetase: DARS2 (112635943); aspartyl-tRNA synthetase: DARS1 (112635992).
- L-Glutamate => L-Glutamyl-tRNA(Glu). tRNA(Glu) + L-Glutamate + ATP <=> L-Glutamyl-tRNA(Glu) + Diphosphate + AMP (R05578, EC 6.1.1.17). Catalysed by glutamyl-tRNA synthetase: EARS2 (112614546); bifunctional glutamyl/prolyl-tRNA synthetase: EPRS1.
- L-Serine => L-Seryl-tRNA(Sec). ATP + L-Serine + tRNA(Sec) <=> AMP + Diphosphate + L-Seryl-tRNA(Sec) (R08218, EC 6.1.1.11). Catalysed by seryl-tRNA synthetase: SARS2, 112621416, SARS1.
- L-Seryl-tRNA(Sec) => O-Phosphoseryl-tRNA(Sec). L-Seryl-tRNA(Sec) + ATP <=> O-Phosphoseryl-tRNA(Sec) + ADP (R08223, EC 2.7.1.164). Catalysed by O-phosphoseryl-tRNA(Sec) kinase: PSTK (112631225).
- O-Phosphoseryl-tRNA(Sec) => L-Selenocysteinyl-tRNA(Sec). O-Phosphoseryl-tRNA(Sec) + Selenophosphoric acid + H2O <=> L-Selenocysteinyl-tRNA(Sec) + 2 Orthophosphate (R08224, EC 2.9.1.2). Catalysed by O-phospho-L-seryl-tRNASec:L-selenocysteinyl-tRNA synthase: SEPSECS (112625430).
